Choline biosynthesis I

Organism: Olea europaea var. sylvestris
Source: Plant Reactome R-OES-1119556; GO: choline biosynthetic process (GO:0042425)

Inferred computationally, by protein orthology, from the curated rice pathway; names of forms and residue numbers follow that pathway's proteins.

Parent pathway: Fatty acid and lipid metabolism

Steps in order:

1. L-serine->ethanolamine+CO2
Equation: L-Ser -> ETA + CO2
Takes place in: cytosol
Enzyme or catalyst: Homologues of Serine decarboxylase, carboxy-lyase activity (EC 4.1.1)
Where:
  L-Ser = L-serine zwitterion
  ETA = ethanolaminium(1+)
  Homologues of Serine decarboxylase = any of OE9A038586, OE9A004877, OE9A091184, OE9A017145
Leads to: step 2

2. ethanolamine+ATP->phosphoryl-ethanolamine+ADP
Equation: ETA + ATP -> PETA + ADP
Takes place in: cytosol
Enzyme or catalyst: Ethanolamine kinase, ethanolamine kinase activity (EC 2.7.1.82)
Where:
  PETA = O-phosphoethanolamine
  Ethanolamine kinase = any of Homologues of Ethanolamine kinase, OE9A108596
  Homologues of Ethanolamine kinase = any of OE9A060839, OE9A033907, OE9A106589, OE9A088285
Leads to: step 3

3. phosphoryl-ethanolamine+SAM->N-methylethanolamine phosphate+SAH
Equation: PETA + AdoMet -> N-methylethanolamine phosphate + AdoHcy
Takes place in: cytosol
Where:
  AdoMet = S-adenosyl-L-methionine zwitterion
  AdoHcy = S-adenosyl-L-homocysteine zwitterion
Leads to: step 4

4. N-methylethanolamine phosphate+SAM->N-dimethylethanolamine phosphate+SAH
Equation: N-methylethanolamine phosphate + AdoMet -> N,N-dimethylethanolamine phosphate + AdoHcy
Takes place in: cytosol
Enzyme or catalyst: Homologues of Phosphoethanolamine N-methyltransferase, phosphoethanolamine N-methyltransferase activity (EC 2.1.1.103)
Where:
  Homologues of Phosphoethanolamine N-methyltransferase = any of OE9A088450, OE9A038374
Leads to: step 5

5. N-dimethylethanolamine phosphate+SAM->phosphoryl-choline+SAH
Equation: N,N-dimethylethanolamine phosphate + AdoMet -> ChoP + AdoHcy
Takes place in: cytosol
Where:
  ChoP = phosphocholine

Members (11): OE9A004877, OE9A017145, OE9A033907, OE9A038374, OE9A038586, OE9A060839, OE9A088285, OE9A088450, OE9A091184, OE9A106589, OE9A108596